Protein biosynthesis > organelle machinery > mitochondrial ribosome > large ribosomal subunit proteome > component mtRPL3
Arabidopsis thaliana, MapMan bin assignment (PLAZA 5.0)

Identifier: 17.7.1.1.4
Parent bin: Protein biosynthesis > organelle machinery > mitochondrial ribosome > large ribosomal subunit proteome

Genes assigned to this bin (1):
- RPL3P (ribosomal protein L3 plastid)
